DNA damage response > DNA damage sensing and signalling > DNA double-strand break response kinase (ATM)
Solanum lycopersicum, MapMan bin assignment (PLAZA 5.0)

Identifier: 14.1.1
Parent bin: DNA damage response > DNA damage sensing and signalling

Genes assigned to this bin (1):
- Solyc03g112950.4
